Organism: Lolium perenne
Source: MapMan bin assignment (PLAZA 5.0)

Genes assigned to this bin (1):
- V3.Lp_chr2_0G8088

MapMan bin: Protein biosynthesis > ribosome biogenesis > large ribosomal subunit (LSU) > LSU processome > pre-60S ribosomal subunit nuclear assembly > assembly factor (NSA1)
Identifier: 17.1.2.2.1.3
Parent bin: Protein biosynthesis > ribosome biogenesis > large ribosomal subunit (LSU) > LSU processome > pre-60S ribosomal subunit nuclear assembly
